Peptidoglycan recycling in Thermomonas brevis

Class: Cell wall biogenesis. Proteins placed by automatic annotation (unreviewed entries).

Member: anhydro-N-acetylmuramic acid kinase (EC 2.7.1.170). Genes: anmK (H9L17_10200, A0A7G9QQG1)
  1,6-anhydro-N-acetyl-beta-muramate + ATP + H2O = N-acetyl-D-muramate 6-phosphate + ADP + H(+) [RHEA:24952]
Member: UDP-N-acetylmuramate L-alanyl-gamma-D-glutamyl-meso-2,6-diaminoheptanedioate ligase (EC 6.3.2.45). Genes: mpl (H9L17_10910, A0A7G9QXY0)
  UDP-N-acetyl-alpha-D-muramate + L-alanyl-gamma-D-glutamyl-meso-2,6-diaminopimelate + ATP = UDP-N-acetyl-alpha-D-muramoyl-L-alanyl-gamma-D-glutamyl-meso-2,6-diaminopimelate + ADP + phosphate + H(+) [RHEA:29563]
Other members. Genes: nagZ (H9L17_14915, A0A7G9QSV8)
